Tetrahydrofolate interconversion in Cladophialophora carrionii

Class: One-carbon metabolism. Proteins placed by automatic annotation (unreviewed entries).

Member: glycine hydroxymethyltransferase (EC 2.1.2.1). Genes: for (CLCR_10052, A0A1C1CX29), CLCR_02868 (A0A1C1D1Z8)
  (6R)-5,10-methylene-5,6,7,8-tetrahydrofolate + glycine + H2O = (6S)-5,6,7,8-tetrahydrofolate + L-serine [RHEA:15481]
Member: formate--tetrahydrofolate ligase (EC 6.3.4.3). Genes: MIS1 (CLCR_03296, A0A1C1CFY2)
  (6S)-5,6,7,8-tetrahydrofolate + formate + ATP = (6R)-10-formyltetrahydrofolate + ADP + phosphate [RHEA:20221]
Other members. Genes: met9 (CLCR_08220, A0A1C1CR04), MET12 (CLCR_09655, A0A1C1CW37)
